CDP-diacylglycerol biosynthesis in Veillonella seminalis ACS-216-V-Col6b

Class: Phospholipid metabolism. Proteins placed by automatic annotation (unreviewed entries).

Sub-pathway: CDP-diacylglycerol from sn-glycerol 3-phosphate
Step 3 of 3: phosphatidate cytidylyltransferase (EC 2.7.7.41). Genes: HMPREF9282_01788 (K9DJD6)
  a 1,2-diacyl-sn-glycero-3-phosphate + CTP + H(+) = a CDP-1,2-diacyl-sn-glycerol + diphosphate [RHEA:16229]
